Path2Models BMID000000140652: Alanine, aspartate and glutamate metabolism
Organism: Dickeya zeae (strain Ech1591)
33 reactions and 55 genes.
The model assigns no subsystems; reactions are grouped by the KEGG pathway of their KEGG reaction, so a group may be only a fragment of its pathway. Arrows are two-way because the pipeline did not curate directions.

1. 5-phosphoribosylamine:diphosphate phospho-alpha-D-ribosyltransferase (glutamate-amidating), EC 2.4.2.14
   H2O + L-glutamine zwitterion + 5-phosphoribosyl diphosphate ⇌ diphosphate(3-) + 5-phosphonato-D-ribosylaminium(1-) + L-glutamate  (intracellular)
   Genes: purF [Dd1591_1374] or MetaCyc_GJ85_1419_MONOMER

2. hydrogen-carbonate:L-glutamine amido-ligase (ADP-forming, carbamate-phosphorylating), EC 6.3.5.5
   H2O + 2 ATP + L-glutamine zwitterion + bicarbonate ⇌ 2 H(+) + carbamoyl phosphate(2-) + 2 ADP + L-glutamate + phosphate  (intracellular)
   Genes: carA [Dd1591_0554] or carB [Dd1591_0555] or MetaCyc_GJ85_573_MONOMER or MetaCyc_GJ85_574_MONOMER or MetaCyc_GJ85_1634_MONOMER

3. carbamoyl-phosphate:L-aspartate carbamoyltransferase, EC 2.1.3.2
   H(+) + N-carbamoyl-L-aspartate(2-) + phosphate ⇌ carbamoyl phosphate(2-) + L-aspartate(1-)  (intracellular)
   Genes: pyrB [Dd1591_3735] or pyrI [Dd1591_3736] or MetaCyc_GJ85_3818_MONOMER or MetaCyc_GJ85_3817_MONOMER

4. IMP:L-aspartate ligase (GDP-forming), EC 6.3.4.4
   H(+) + IMP(2-) + L-aspartate(1-) + GTP ⇌ 2 H(+) + GDP(2-) + N(6)-(1,2-dicarboxylatoethyl)-AMP(4-) + phosphate  (intracellular)
   Genes: DD1591_RS02520 [Dd1591_0497] or MetaCyc_GJ85_516_MONOMER

5. N6-(1,2-dicarboxyethyl)AMP AMP-lyase (fumarate-forming), EC 4.3.2.2
   AMP + fumarate(2-) ⇌ N(6)-(1,2-dicarboxylatoethyl)-AMP(4-)  (intracellular)
   Genes: purB [Dd1591_0170] or purB [Dd1591_1940] or MetaCyc_GJ85_181_MONOMER or MetaCyc_GJ85_1993_MONOMER

6. L-aspartate:L-glutamine amido-ligase (AMP-forming), EC 6.3.5.4
   H2O + ATP + L-glutamine zwitterion + L-aspartate(1-) ⇌ H(+) + diphosphate(3-) + AMP + L-asparagine zwitterion + L-glutamate  (intracellular)
   Genes: asnB [Dd1591_2945] or ansA [Dd1591_2211] or DD1591_RS15495 [Dd1591_3114] or gltB [Dd1591_3791] or DD1591_RS18815 [Dd1591_3792] or MetaCyc_GJ85_224_MONOMER or MetaCyc_GJ85_3006_MONOMER

7. L-Asparagine amidohydrolase, EC 3.5.1.1, 3.5.1.38, 3.5.5.4
   NH4(+) + L-aspartate(1-) ⇌ L-asparagine zwitterion + H2O  (intracellular)
   Genes: ansA [Dd1591_2211] or DD1591_RS15495 [Dd1591_3114] or asnB [Dd1591_2945] or MetaCyc_GJ85_2265_MONOMER or MetaCyc_GJ85_2343_MONOMER or MetaCyc_GJ85_3182_MONOMER

8. L-aspartate:ammonia ligase (AMP-forming), EC 6.3.1.1, 6.3.5.4
   H(+) + diphosphate(3-) + AMP + L-asparagine zwitterion ⇌ NH4(+) + ATP + L-aspartate(1-)  (intracellular)
   Genes: ansA [Dd1591_2211] or asnB [Dd1591_2945] or DD1591_RS15495 [Dd1591_3114] or MetaCyc_GJ85_224_MONOMER or MetaCyc_GJ85_3006_MONOMER

9. aspartate racemase, EC 5.1.1.13
   D-aspartate(1-) ⇌ L-aspartate(1-)  (intracellular)
   Genes: cuyB [Dd1591_2731] or MetaCyc_GJ85_2789_MONOMER

10. L-Aspartic acid:oxygen oxidoreductase (deaminating), EC 1.4.3.15, 1.4.3.16, 1.4.3.2
   H2O + dioxygen + L-aspartate(1-) ⇌ NH4(+) + hydrogen peroxide + oxaloacetate  (intracellular)
   Genes: nadB [Dd1591_1061]

11. L-Aspartate ammonia-lyase, EC 3.5.1.38, 4.3.1.1
   NH4(+) + fumarate(2-) ⇌ L-aspartate(1-)  (intracellular)
   Genes: aspA [Dd1591_3532] or MetaCyc_GJ85_3611_MONOMER

12. L-Aspartate:2-oxoglutarate aminotransferase, EC 2.6.1.1
   oxaloacetate + L-glutamate ⇌ 2-oxoglutarate + L-aspartate(1-)  (intracellular)
   Genes: DD1591_RS08340 [Dd1591_1664] or DD1591_RS12870 [Dd1591_2591] or DD1591_RS06980 [Dd1591_1391] or MetaCyc_GJ85_2649_MONOMER or MetaCyc_GJ85_1715_MONOMER

13. L-Alanine:2-oxoglutarate aminotransferase, EC 2.6.1.2
   pyruvate + L-glutamate ⇌ 2-oxoglutarate + L-alanine zwitterion  (intracellular)
   Genes: DD1591_RS06980 [Dd1591_1391] or DD1591_RS08340 [Dd1591_1664] or DD1591_RS12870 [Dd1591_2591]

14. L-Glutamate:NADP+ oxidoreductase (transaminating), EC 1.4.1.13
   H(+) + 2-oxoglutarate + L-glutamine zwitterion + NADPH ⇌ NADP(+) + 2 L-glutamate  (intracellular)
   Genes: gltB [Dd1591_3791] or DD1591_RS18815 [Dd1591_3792] or DD1591_RS08340 [Dd1591_1664] or DD1591_RS12870 [Dd1591_2591] or asnB [Dd1591_2945] or MetaCyc_GJ85_3875_MONOMER

15. L-glutamate:NAD+ oxidoreductase (transaminating), EC 1.4.1.14
   H(+) + NADH(2-) + 2-oxoglutarate + L-glutamine zwitterion ⇌ NAD(+) + 2 L-glutamate  (intracellular)
   Genes: gltB [Dd1591_3791] or DD1591_RS18815 [Dd1591_3792] or DD1591_RS08340 [Dd1591_1664] or DD1591_RS12870 [Dd1591_2591] or asnB [Dd1591_2945] or MetaCyc_GJ85_3875_MONOMER

16. 4-aminobutanoate:2-oxoglutarate aminotransferase, EC 2.6.1.19
   4-oxobutanoate + L-glutamate ⇌ 4-aminobutanoate + 2-oxoglutarate  (intracellular)
   Genes: DD1591_RS09325 [Dd1591_1867] or MetaCyc_GJ85_1920_MONOMER

17. 4-aminobutyrate transaminase (pyruvate dependent), EC 2.6.1.-, 2.6.1.96
   4-oxobutanoate + L-alanine zwitterion ⇌ 4-aminobutanoate + pyruvate  (intracellular)
   Genes: DD1591_RS09325 [Dd1591_1867]

18. L-glutamate 1-carboxy-lyase (4-aminobutanoate-forming), EC 4.1.1.15, 4.1.1.19
   H(+) + L-glutamate ⇌ CO(2) + 4-aminobutanoate  (intracellular)
   Genes: MetaCyc_GJ85_283_MONOMER

19. Carbon-dioxide:ammonia ligase (ADP-forming,carbamate-phosphorylating), EC 6.3.4.16
   3 H(+) + carbamoyl phosphate(2-) + 2 ADP + phosphate ⇌ CO(2) + NH4(+) + H2O + 2 ATP  (intracellular)
   Genes: MetaCyc_GJ85_573_MONOMER or MetaCyc_GJ85_574_MONOMER or MetaCyc_GJ85_1634_MONOMER

20. L-Glutamate:ammonia ligase (ADP-forming), EC 6.3.1.2
   H(+) + L-glutamine zwitterion + ADP + phosphate ⇌ NH4(+) + ATP + L-glutamate  (intracellular)
   Genes: glnA [Dd1591_4156] or MetaCyc_GJ85_4253_MONOMER

21. (S)-1-pyrroline-5-carboxylate:NAD+ oxidoreductase, EC 1.5.1.-, 1.5.1.12
   2 H2O + (S)-1-pyrroline-5-carboxylate + NAD(+) ⇌ H(+) + NADH(2-) + L-glutamate  (intracellular)
   Genes: putA [Dd1591_0149]

22. (S)-1-pyrroline-5-carboxylate:NADP+ oxidoreductase, EC 1.5.1.12
   2 H2O + (S)-1-pyrroline-5-carboxylate + NADP(+) ⇌ H(+) + NADPH + L-glutamate  (intracellular)
   Genes: putA [Dd1591_0149] or MetaCyc_GJ85_156_MONOMER

23. L-glutamine:D-fructose-6-phosphate isomerase (deaminating), EC 2.6.1.16
   L-glutamine zwitterion + beta-D-fructofuranose 6-phosphate(2-) ⇌ 2-ammonio-2-deoxy-D-glucopyranose 6-phosphate(1-) + L-glutamate  (intracellular)
   Genes: glmS [Dd1591_4198] or cobB [Dd1591_1652] or nagB [Dd1591_2942] or MetaCyc_GJ85_4299_MONOMER

24. L-Glutamine amidohydrolase, EC 1.4.1.13, 1.4.7.1, 3.5.1.2, 3.5.1.38, 4.3.3.6, 6.3.5.4, 6.3.5.5
   H2O + L-glutamine zwitterion ⇌ NH4(+) + L-glutamate  (intracellular)
   Genes: glnA [Dd1591_4156] or MetaCyc_GJ85_224_MONOMER or MetaCyc_GJ85_573_MONOMER or MetaCyc_GJ85_574_MONOMER or MetaCyc_GJ85_1634_MONOMER or MetaCyc_GJ85_3875_MONOMER or MetaCyc_GJ85_3006_MONOMER or MetaCyc_GJ85_3874_MONOMER

25. L-glutamate:NAD+ oxidoreductase (deaminating), EC 1.4.1.2, 1.4.1.3, 1.4.1.4
   H2O + NAD(+) + L-glutamate ⇌ H(+) + NADH(2-) + NH4(+) + 2-oxoglutarate  (intracellular)
   Genes: DD1591_RS08340 [Dd1591_1664] or DD1591_RS12870 [Dd1591_2591] or gltB [Dd1591_3791] or DD1591_RS18815 [Dd1591_3792]

26. L-Glutamate:NADP+ oxidoreductase (deaminating), EC 1.4.1.13, 1.4.1.2, 1.4.1.3, 1.4.1.4
   H2O + NADP(+) + L-glutamate ⇌ H(+) + NH4(+) + 2-oxoglutarate + NADPH  (intracellular)
   Genes: DD1591_RS08340 [Dd1591_1664] or DD1591_RS12870 [Dd1591_2591] or gltB [Dd1591_3791] or DD1591_RS18815 [Dd1591_3792] or MetaCyc_GJ85_3875_MONOMER

27. L-Alanine:NAD+ oxidoreductase (deaminating), EC 1.4.1.1
   H2O + L-alanine zwitterion + NAD(+) ⇌ H(+) + NADH(2-) + NH4(+) + pyruvate  (intracellular)
   Genes: DD1591_RS06980 [Dd1591_1391]

28. Succinate-semialdehyde:NAD+ oxidoreductase, EC 1.2.1.16, 1.2.1.24
   2 H(+) + NADH(2-) + succinate(2-) ⇌ 4-oxobutanoate + H2O + NAD(+)  (intracellular)
   Genes: DD1591_RS09330 [Dd1591_1868] or MetaCyc_GJ85_1921_MONOMER

29. Succinate-semialdehyde:NADP+ oxidoreductase, EC 1.2.1.16, 1.2.1.79
   2 H(+) + succinate(2-) + NADPH ⇌ 4-oxobutanoate + H2O + NADP(+)  (intracellular)
   Genes: DD1591_RS09330 [Dd1591_1868] or MetaCyc_GJ85_1921_MONOMER

30. L-Alanine:glyoxylate aminotransferase, EC 2.6.1.44
   pyruvate + glycine ⇌ L-alanine zwitterion + glyoxylate  (intracellular)
   Genes: DD1591_RS06980 [Dd1591_1391]

31. L-alanine:oxaloacetate aminotransferase, EC 2.6.1.12
   pyruvate + L-aspartate(1-) ⇌ L-alanine zwitterion + oxaloacetate  (intracellular)
   Genes: DD1591_RS06980 [Dd1591_1391]

32. L-Citrulline:L-aspartate ligase (AMP-forming), EC 6.3.4.5
   H(+) + diphosphate(3-) + AMP + (N(omega)-L-arginino)succinate(1-) ⇌ L-citrulline zwitterion + ATP + L-aspartate(1-)  (intracellular)
   Genes: argG [Dd1591_0068] or MetaCyc_GJ85_68_MONOMER

33. 2-(Nomega-L-arginino)succinate arginine-lyase (fumarate-forming), EC 4.3.2.1
   L-argininium(1+) + fumarate(2-) ⇌ (N(omega)-L-arginino)succinate(1-)  (intracellular)
   Genes: argH [Dd1591_3917] or MetaCyc_GJ85_4012_MONOMER